EMBL GEMs Chryseobacterium halperniae LMG 24401: Inorganic Ion Transport and Metabolism
Organism: Chryseobacterium halperniae LMG 24401
26 reactions and 18 genes.
The model file names no subsystems; reactions are grouped by the subsystem or pathway that their identifiers have in BiGG, VMH, KEGG or MetaCyc, so a group may be only a fragment of its pathway.

reaction | equation | compartment | EC | gene rule | PMID
Arsenate reductase | Arsenate + 2 Reduced glutathione → Arsenite + Oxidized glutathione + H2O | cytosol | 1.20.4.1 | WP_034972763.1 | -
Cadmium (+2) transport in via permease (no H+) | Cadmium [periplasm] → Cadmium [cytosol] | several | - | - | -
Chloride transport out via proton antiport (2:1) (periplasm) | H+ [cytosol] + 2 Chloride [periplasm] → 2 Chloride [cytosol] + H+ [periplasm] | several | - | WP_034974782.1 or WP_034974977.1 | -
Cuprous Oxidase (Cu+1) | 4 Cu+ + 4 H+ + O2 → 4 Cu2+ + 2 H2O | periplasm | 1.16.3 | WP_034742681.1 | -
23dhbsz3  Fe III import | H+ [periplasm] + 2-3-dihydroxybenzoylserine trimer-Fe-III [extracellular space] → H+ [cytosol] + 2-3-dihydroxybenzoylserine trimer-Fe-III [periplasm] | several | - | - | -
23dhbsz3 Fe III transport via ABC system periplasm | ATP [cytosol] + H2O [cytosol] + 2-3-dihydroxybenzoylserine trimer-Fe-III [periplasm] → ADP [cytosol] + H+ [cytosol] + Phosphate [cytosol] + 2-3-dihydroxybenzoylserine trimer-Fe-III [cytosol] | several | - | - | -
Fe3dhbzs3 Fe III reduction and offloading | Reduced riboflavin + 2 2-3-dihydroxybenzoylserine trimer-Fe-III → 2 Fe2+ + 2 H+ + Riboflavin + 2 2-3-dihydroxybenzoylserine trimer | cytosol | - | - | -
23DHBS polymer hydrolase | H2O + 2-3-dihydroxybenzoylserine trimer → 2,3-dihydroxybenzoylserine + 2-3-dihydroxybenzoylserine dimer | cytosol | - | - | -
23DHBS polymer hydrolase | H2O + 2-3-dihydroxybenzoylserine dimer → 2 2,3-dihydroxybenzoylserine | cytosol | - | - | -
Iron (II) transport via ABC system (periplasm) | ATP [cytosol] + H2O [cytosol] + Fe2+ [periplasm] → ADP [cytosol] + Fe2+ [cytosol] + H+ [cytosol] + Phosphate [cytosol] | several | - | WP_034975332.1 or WP_034979725.1 | -
Fe-enterobactin transport via ABC system (periplasm) | ATP [cytosol] + H2O [cytosol] + Fe-enterobactin [periplasm] → ADP [cytosol] + Fe-enterobactin [cytosol] + H+ [cytosol] + Phosphate [cytosol] | several | 3.6.3.34 | - | -
Fe-enterobactin reduction (Fe(III)-unloading) | 2 Fe-enterobactin + Reduced riboflavin → 2 Enterochelin + 2 Fe2+ + 2 H+ + Riboflavin | cytosol | - | - | -
Enterochelin transport (secretion periplasm) | Enterochelin [periplasm] + H+ [periplasm] → H+ [cytosol] + Enterochelin [extracellular space] | several | - | WP_034976903.1 | -
Ferroxidase | 4 Fe2+ + 4 H+ + O2 → 4 Fe3+ + 2 H2O | periplasm | 1.16.3.1 | WP_034742681.1 | -
Magnesium (Mg+2) ABC transporter (ubtake, periplasm) | ATP [cytosol] + H2O [cytosol] + Magnesium [periplasm] → ADP [cytosol] + H+ [cytosol] + Magnesium [cytosol] + Phosphate [cytosol] | several | 3.6.3.2 | WP_034975913.1 or WP_034979135.1 | -
Molybdate transport via ABC system (periplasm) | ATP [cytosol] + H2O [cytosol] + Molybdate [periplasm] → ADP [cytosol] + H+ [cytosol] + Molybdate [cytosol] + Phosphate [cytosol] | several | 3.6.3.29 | - | -
Sodium proton antiporter (H:NA is 2) (periplasm) | Sodium [cytosol] + 2 H+ [periplasm] → 2 H+ [cytosol] + Sodium [periplasm] | several | - | WP_034976994.1 | -
Sodium transport out via proton antiport (cytoplasm to periplasm) | Sodium [cytosol] + H+ [periplasm] → H+ [cytosol] + Sodium [periplasm] | several | - | WP_034973978.1 or WP_034977065.1 or WP_034977464.1 | -
Ammonia reversible transport (periplasm) | Ammonium [periplasm] ⇌ Ammonium [cytosol] | several | - | WP_034976744.1 (can also be spontaneous) | -
Nitrate transport in via nitrite antiport (periplasm) | Nitrite [cytosol] + Nitrate [periplasm] → Nitrate [cytosol] + Nitrite [periplasm] | several | - | - | -
O2 transport via diffusion (periplasm) | O2 [periplasm] ⇌ O2 [cytosol] | several | - | none (spontaneous) | -
Phosphate reversible transport via symport (periplasm) | H+ [periplasm] + Phosphate [periplasm] ⇌ H+ [cytosol] + Phosphate [cytosol] | several | - | WP_034975545.1 | -
Sulfate transport in via proton symport (periplasm to cytoplasm) | H+ [periplasm] + Sulfate [periplasm] → H+ [cytosol] + Sulfate [cytosol] | several | - | - | -
Zinc (Zn+2) ABC transporter, efflux (periplasm) | ATP [cytosol] + H2O [cytosol] + Zinc [cytosol] → ADP [cytosol] + H+ [cytosol] + Phosphate [cytosol] + Zinc [periplasm] | several | 3.6.3.5 | WP_034975911.1 | -
Potassium transport in via proton symport (periplasm) | H+ [periplasm] + Potassium [periplasm] → H+ [cytosol] + Potassium [cytosol] | several | - | WP_034976698.1 | -
Potassium transport out via proton antiport (periplasm) | Potassium [cytosol] + H+ [periplasm] → H+ [cytosol] + Potassium [periplasm] | several | - | WP_034976939.1 | -

Genes: WP_034972763.1, WP_034974782.1, WP_034974977.1, WP_034742681.1, WP_034975332.1, WP_034979725.1, WP_034976903.1, WP_034976698.1, WP_034976939.1, WP_034975913.1, WP_034979135.1, WP_034976994.1, WP_034973978.1, WP_034977065.1, WP_034977464.1, WP_034976744.1, WP_034975545.1, WP_034975911.1